# RNA biosynthesis > RNA polymerase II-dependent transcription > transcription initiation > TFIIe basal transcription factor heterodimer > subunit alpha

Organism: Helianthus annuus
Source: MapMan bin assignment (PLAZA 5.0)

Genes assigned to this bin (1):
- HanXRQChr02g0055261

Identifier: 15.3.3.3.1
Parent bin: RNA biosynthesis > RNA polymerase II-dependent transcription > transcription initiation > TFIIe basal transcription factor heterodimer
